L-tryptophan biosynthesis in Candidatus Pantoea edessiphila

Class: Amino-acid biosynthesis. Proteins placed by automatic annotation (unreviewed entries).

Sub-pathway: L-tryptophan from chorismate
Step 1 of 5: anthranilate synthase (EC 4.1.3.27). Genes: CRV10_00805 (A0A2P5SWU5)
  chorismate + L-glutamine = anthranilate + pyruvate + L-glutamate + H(+) [RHEA:21732]
Step 2 of 5: anthranilate phosphoribosyltransferase (EC 2.4.2.18). Genes: trpD (CRV10_00795, A0A2P5SWU9)
  N-(5-phospho-beta-D-ribosyl)anthranilate + diphosphate = 5-phospho-alpha-D-ribose 1-diphosphate + anthranilate [RHEA:11768]
Step 4 of 5: indole-3-glycerol-phosphate synthase (EC 4.1.1.48); phosphoribosylanthranilate isomerase (EC 5.3.1.24). Genes: trpC (CRV10_00790, A0A2P5SWR8)
  1-(2-carboxyphenylamino)-1-deoxy-D-ribulose 5-phosphate + H(+) = (1S,2R)-1-C-(indol-3-yl)glycerol 3-phosphate + CO2 + H2O [RHEA:23476]
  N-(5-phospho-beta-D-ribosyl)anthranilate = 1-(2-carboxyphenylamino)-1-deoxy-D-ribulose 5-phosphate [RHEA:21540]
Step 5 of 5: tryptophan synthase (EC 4.2.1.20). Genes: trpB (CRV10_00785, A0A2P5SWQ6), trpA (CRV10_00780, A0A2P5SWR0)
  (1S,2R)-1-C-(indol-3-yl)glycerol 3-phosphate + L-serine = D-glyceraldehyde 3-phosphate + L-tryptophan + H2O [RHEA:10532]
